Organism: Lonicera japonica
Source: MapMan bin assignment (PLAZA 5.0)

Genes assigned to this bin (2):
- Lj5C270G4
- Lj9A298T75

MapMan bin: Protein biosynthesis > mRNA quality control > NMD Nonsense-Mediated Decay > co-effector protein (UPF3)
Identifier: 17.3.2.5
Parent bin: Protein biosynthesis > mRNA quality control > NMD Nonsense-Mediated Decay
